A KEGG organism pathway
Organism: Williamsoniiplasma somnilux (Prokaryotes > Bacteria > Mycoplasmatota > Williamsoniiplasma)
Derived from the reference map by orthology, which does not show that the pathway is active here.

[Reactions]
5-Amino-6-(5'-phospho-D-ribitylamino)uracil => 5-Amino-6-(1-D-ribitylamino)uracil. 5-Amino-6-(5'-phospho-D-ribitylamino)uracil + H2O <=> 5-Amino-6-(1-D-ribitylamino)uracil + Orthophosphate (R07280, EC 3.1.3.104). Catalysed by 5-amino-6-(5-phospho-D-ribitylamino)uracil phosphatase: yitU (ESOMN_v1c01230).
Riboflavin => FMN. ATP + Riboflavin <=> ADP + FMN (R00549, EC 2.7.1.26). Catalysed by riboflavin kinase / FMN adenylyltransferase: ribC (ESOMN_v1c03180), ribC_ribF (ESOMN_v1c03730).
FMN => FAD. ATP + FMN <=> Diphosphate + FAD (R00161, EC 2.7.7.2). Catalysed by riboflavin kinase / FMN adenylyltransferase: ribC, ribC_ribF.

Name of this pathway: Riboflavin metabolism - Williamsoniiplasma somnilux
KEGG pathway esx00740
Class: Metabolism > Metabolism of cofactors and vitamins
